Organism: Arabidopsis thaliana
Source: MapMan bin assignment (PLAZA 5.0)

Genes assigned to this bin (2):
- AT5G05670 (signal recognition particle binding protein)
- AT2G18770 (P-loop containing nucleoside triphosphate hydrolases superfamily protein)

MapMan bin: Protein translocation > endoplasmic reticulum > co-translational insertion system > SRP (signal recognition particle) receptor complex > component SR-beta
Identifier: 23.3.1.2.2
Parent bin: Protein translocation > endoplasmic reticulum > co-translational insertion system > SRP (signal recognition particle) receptor complex
